A KEGG organism pathway
Organism: Drosophila mojavensis (Eukaryotes > Animals > Insects > Diptera)
Projected from a reference pathway through KEGG orthologs, so not all of it need apply to this organism.

## Reactions
  Hydrogen selenide => Selenophosphoric acid. ATP + Hydrogen selenide + H2O <=> AMP + Selenophosphoric acid + Orthophosphate (R03595, EC 2.7.9.3). Catalysed by selenide, water dikinase: Dmoj_GI18171, Dmoj_GI18994.
  O-Phosphoseryl-tRNA(Sec) + Selenophosphoric acid => L-Selenocysteinyl-tRNA(Sec). O-Phosphoseryl-tRNA(Sec) + Selenophosphoric acid + H2O <=> L-Selenocysteinyl-tRNA(Sec) + 2 Orthophosphate (R08224, EC 2.9.1.2). Catalysed by O-phospho-L-seryl-tRNASec:L-selenocysteinyl-tRNA synthase: Dmoj_GI10237.
  Se-Methyl-L-selenocysteine => Methaneselenol. Se-Methyl-L-selenocysteine + H2O <=> Pyruvate + Ammonia + Methaneselenol (R09366, EC 4.4.1.1). Catalysed by cystathionine gamma-lyase: Dmoj_GI18710.
  L-Selenomethionine => Methaneselenol. L-Selenomethionine + H2O <=> Methaneselenol + Ammonia + 2-Oxobutanoate (R04770, EC 4.4.1.1). Catalysed by cystathionine gamma-lyase: Dmoj_GI18710.
  Selenite => Hydrogen selenide. Hydrogen selenide + 3 NADP+ + 3 H2O <=> Selenite + 3 NADPH + 5 H+ (R03596, EC 1.8.1.9). Catalysed by thioredoxin reductase (NADPH): Dmoj_GI11388.
  L-Seryl-tRNA(Sec) => O-Phosphoseryl-tRNA(Sec). L-Seryl-tRNA(Sec) + ATP <=> O-Phosphoseryl-tRNA(Sec) + ADP (R08223, EC 2.7.1.164). Catalysed by O-phosphoseryl-tRNA(Sec) kinase: Dmoj_GI11009.
  Methylselenic acid => Methaneselenol. 2 NADPH + 2 H+ + Methylselenic acid <=> 2 NADP+ + 2 H2O + Methaneselenol (R09372, EC 1.8.1.9). Catalysed by thioredoxin reductase (NADPH): Dmoj_GI11388.

## Other genes on the map
  Dmoj_GI22608: uncharacterized protein, isoform
  Dmoj_GI15898: uncharacterized protein, isoform
  Dmoj_GI11647: uncharacterized protein, isoform
  Dmoj_GI20156: uncharacterized protein, isoform

Name of this pathway: Selenocompound metabolism - Drosophila mojavensis
KEGG pathway dmo00450
Class: Metabolism > Metabolism of other amino acids
